Organism: Danio rerio

Ligands in cell-cell communication lists:
1. IL17AF: listed by CellChatDB; IL17 signalling; secreted signaling; PMID 24813051
2. il17a/f1: listed by CellChatDB; IL17 signalling; secreted signaling; KEGG: mmu04060
3. il17a/f3: listed by CellChatDB; IL17 signalling; secreted signaling; KEGG: mmu04060

Receptor: IL17RA_IL17RC